Carbohydrate-active enzymes of one genome, by CAZy family (locus or protein name [GenBank protein]).
Glycoside Hydrolases (GH) in 252 proteins; GlycosylTransferases (GT) in 77 proteins; Polysaccharide Lyases (PL) in 22 proteins; Carbohydrate Esterases (CE) in 22 proteins; Carbohydrate-Binding Modules (CBM) in 33 proteins

GH2
  NXX87_24965 [UVS33930.1]
  NXX87_03725 [UVS35256.1]
  NXX87_11125 [UVS36564.1]
  NXX87_10555 [UVS36462.1]
  NXX87_05550 [UVS35573.1]
  NXX87_03700 [UVS35251.1]
  NXX87_10775 [UVS36502.1]
  NXX87_24975 [UVS37262.1]
  NXX87_14425 [UVS32077.1]
  NXX87_09995 [UVS36359.1]
  NXX87_25020 [UVS33938.1]
  NXX87_25035 [UVS33941.1]
  NXX87_06935 [UVS35815.1]
  NXX87_26510 [UVS34202.1]
  NXX87_16810 [UVS32504.1]
  NXX87_18455 [UVS32788.1]
  NXX87_10525 [UVS36457.1]
  NXX87_02570 [UVS35065.1]
  NXX87_06915 [UVS35811.1]
  NXX87_18405 [UVS32779.1]
  NXX87_04550 [UVS35397.1]
  NXX87_24365 [UVS33830.1]
GH2+CBM32
  NXX87_10120 [UVS36381.1]
  NXX87_01940 [UVS34952.1]
GH3
  NXX87_25030 [UVS33940.1]
  NXX87_25050 [UVS33944.1]
  NXX87_23055 [UVS33596.1]
  NXX87_25055 [UVS33945.1]
  NXX87_08045 (BglX) [UVS36006.1]
  NXX87_04665 [UVS35418.1]
  NXX87_04605 [UVS35408.1]
  NXX87_01980 [UVS34960.1]
  NXX87_14710 [UVS32123.1]
  NXX87_12180 [UVS36760.1]
  NXX87_25480 (BglX) [UVS34014.1]
  NXX87_05375 [UVS35542.1]
GH13
  NXX87_08495 [UVS36088.1]
  NXX87_24450 (PulA) [UVS33843.1]
  NXX87_20215 [UVS33101.1]
  NXX87_20225 [UVS33103.1]
GH13+CBM58+GH13
  NXX87_08465 [UVS36082.1]
GH15
  NXX87_01895 [UVS34948.1]
GH16
  NXX87_02360 [UVS35033.1]
  NXX87_03485 [UVS35213.1]
  NXX87_03360 [UVS35193.1]
GH16+GH43
  NXX87_08395 [UVS36070.1]
GH18
  NXX87_12270 [UVS36775.1]
  NXX87_22160 [UVS33439.1]
  NXX87_18170 [UVS32744.1]
  NXX87_09815 [UVS36324.1]
  NXX87_18200 [UVS32747.1]
  NXX87_22165 [UVS33440.1]
  NXX87_14685 [UVS32118.1]
  NXX87_04260 [UVS35345.1]
  NXX87_24395 [UVS33834.1]
GH20
  NXX87_16800 [UVS32502.1]
  NXX87_16820 [UVS32506.1]
  NXX87_09200 [UVS36213.1]
  NXX87_14780 [UVS32137.1]
  NXX87_16815 [UVS32505.1]
  NXX87_12150 [UVS36754.1]
  NXX87_11885 [UVS36706.1]
  NXX87_21855 [UVS33386.1]
  NXX87_14555 [UVS37199.1]
GH23
  NXX87_15465 [UVS37206.1]
  NXX87_13150 [UVS36935.1]
GH23+CBM50
  NXX87_09885 [UVS36338.1]
GH24
  NXX87_06010 [UVS35651.1]
  NXX87_26300 [UVS34164.1]
  NXX87_07795 [UVS35962.1]
GH25
  NXX87_16020 [UVS32366.1]
GH27+CBM35
  NXX87_10570 [UVS36464.1]
  NXX87_02460 [UVS35048.1]
GH28
  NXX87_10600 (fragment) [UVS36470.1]
  NXX87_10805 [UVS36507.1]
  NXX87_10595 (fragment) [UVS36469.1]
  NXX87_15120 [UVS32197.1]
  NXX87_10515 [UVS36455.1]
  NXX87_10550 [UVS36461.1]
  NXX87_10505 [UVS36453.1]
  NXX87_10590 (fragment) [UVS36468.1]
  NXX87_10605 (fragment) [UVS36471.1]
  NXX87_18285 [UVS32762.1]
  NXX87_10540 [UVS36459.1]
GH29
  NXX87_25335 [UVS33992.1]
  NXX87_08910 [UVS36163.1]
  NXX87_08090 [UVS36015.1]
  NXX87_24360 [UVS37253.1]
  NXX87_14705 [UVS32122.1]
GH30
  NXX87_04600 [UVS35407.1]
  NXX87_26515 [UVS37273.1]
  NXX87_04205 [UVS35335.1]
GH31
  NXX87_04475 [UVS35385.1]
  NXX87_04480 [UVS37141.1]
  NXX87_16195 [UVS32399.1]
  NXX87_04135 [UVS37139.1]
  NXX87_05370 [UVS35541.1]
GH31+CBM32
  NXX87_04705 [UVS35426.1]
GH32
  NXX87_00425 [UVS34683.1]
  NXX87_24960 [UVS33929.1]
  NXX87_00485 (fragment) [UVS34694.1]
  NXX87_04465 [UVS35383.1]
  NXX87_24940 [UVS33927.1]
GH35
  NXX87_10480 [UVS36448.1]
GH35+CBM32
  NXX87_08305 [UVS36054.1]
  NXX87_15935 [UVS32351.1]
GH36
  NXX87_08905 [UVS36162.1]
  NXX87_04615 [UVS35410.1]
  NXX87_04115 [UVS35318.1]
  NXX87_04625 [UVS35412.1]
GH38
  NXX87_10110 [UVS36379.1]
GH42
  NXX87_10535 [UVS36458.1]
GH43
  NXX87_18270 [UVS32759.1]
  NXX87_08310 [UVS36055.1]
  NXX87_04045 [UVS37137.1]
  NXX87_04165 (fragment) [UVS35327.1]
  NXX87_08345 [UVS36061.1]
  NXX87_03695 [UVS35250.1]
  NXX87_03745 [UVS37134.1]
  NXX87_06825 [UVS35797.1]
  NXX87_06955 (fragment) [UVS37166.1]
  NXX87_08400 [UVS36071.1]
  NXX87_25485 [UVS34015.1]
  NXX87_06945 [UVS35817.1]
  NXX87_16280 [UVS32412.1]
  NXX87_16320 [UVS32420.1]
  NXX87_03775 [UVS35263.1]
  NXX87_04160 (fragment) [UVS35326.1]
  NXX87_15805 [UVS32326.1]
GH43+CBM91
  NXX87_10235 [UVS36404.1]
  NXX87_10795 [UVS36505.1]
  NXX87_10585 [UVS36467.1]
  NXX87_15210 [UVS32214.1]
GH43+GH43
  NXX87_10530 [UVS37184.1]
GH51
  NXX87_16325 [UVS32421.1]
  NXX87_16230 [UVS32403.1]
  NXX87_08315 [UVS36056.1]
GH53
  NXX87_14430 [UVS32078.1]
GH57
  NXX87_11720 [UVS36677.1]
GH66
  NXX87_04485 [UVS35386.1]
GH73+CBM50
  NXX87_23560 [UVS33688.1]
GH76
  NXX87_08875 (fragment) [UVS36156.1]
  NXX87_05380 [UVS35543.1]
  NXX87_08825 [UVS36147.1]
  NXX87_03740 [UVS35258.1]
  NXX87_08890 (fragment) [UVS36159.1]
  NXX87_06960 [UVS35818.1]
  NXX87_25540 [UVS34025.1]
GH78
  NXX87_02170 [UVS34995.1]
  NXX87_10560 [UVS36463.1]
  NXX87_24195 [UVS33800.1]
  NXX87_10130 [UVS36383.1]
  NXX87_02175 [UVS34996.1]
  NXX87_18280 [UVS32761.1]
  NXX87_18365 [UVS32772.1]
GH84
  NXX87_12155 [UVS36755.1]
GH88
  NXX87_05605 [UVS35581.1]
  NXX87_15215 [UVS32215.1]
  NXX87_14330 [UVS32059.1]
GH89
  NXX87_11990 [UVS36724.1]
  NXX87_03815 [UVS35270.1]
GH92
  NXX87_09840 [UVS36329.1]
  NXX87_06975 [UVS35820.1]
  NXX87_18230 [UVS32753.1]
  NXX87_09835 [UVS36328.1]
  NXX87_10225 [UVS36402.1]
  NXX87_10115 [UVS36380.1]
  NXX87_08805 [UVS36144.1]
  NXX87_09855 [UVS36332.1]
  NXX87_10220 [UVS36401.1]
  NXX87_08800 [UVS36143.1]
  NXX87_09685 [UVS36300.1]
  NXX87_09695 [UVS36302.1]
  NXX87_08835 [UVS37180.1]
  NXX87_24970 [UVS33931.1]
  NXX87_25510 [UVS34020.1]
  NXX87_09680 [UVS36299.1]
  NXX87_06990 [UVS35822.1]
  NXX87_02125 (fragment) [UVS34987.1]
  NXX87_04610 [UVS35409.1]
GH95
  NXX87_14335 [UVS32060.1]
  NXX87_18325 [UVS37224.1]
  NXX87_14365 [UVS37198.1]
  NXX87_14560 [UVS32101.1]
  NXX87_25025 [UVS33939.1]
  NXX87_04635 [UVS35413.1]
  NXX87_10400 [UVS37183.1]
GH97
  NXX87_15140 [UVS32201.1]
  NXX87_25475 [UVS34013.1]
  NXX87_04675 [UVS35420.1]
  NXX87_08330 [UVS36058.1]
  NXX87_03320 [UVS35187.1]
  NXX87_08490 [UVS36087.1]
  NXX87_14085 [UVS37113.1]
GH105
  NXX87_03710 [UVS35253.1]
  NXX87_10750 [UVS37185.1]
  NXX87_03735 [UVS37133.1]
  NXX87_03800 [UVS35267.1]
  NXX87_10345 [UVS36424.1]
  NXX87_03730 [UVS35257.1]
  NXX87_18320 [UVS32767.1]
  NXX87_10740 [UVS36497.1]
  NXX87_08410 [UVS36072.1]
GH106
  NXX87_10500 [UVS36452.1]
  NXX87_18440 [UVS32785.1]
GH108
  NXX87_13890 [UVS37076.1]
GH109
  NXX87_11135 [UVS36566.1]
  NXX87_11455 [UVS36630.1]
GH110
  NXX87_11450 [UVS36629.1]
GH115
  NXX87_03985 [UVS35301.1]
  NXX87_04555 [UVS35398.1]
  NXX87_03820 [UVS35271.1]
  NXX87_06940 [UVS35816.1]
GH123
  NXX87_02950 [UVS35126.1]
  NXX87_14775 [UVS32136.1]
GH125
  NXX87_06980 [UVS37168.1]
  NXX87_08820 [UVS36146.1]
GH127
  NXX87_08340 [UVS36060.1]
  NXX87_06910 [UVS35810.1]
  NXX87_18355 [UVS32771.1]
GH130
  NXX87_18225 [UVS32752.1]
  NXX87_04210 [UVS35336.1]
  NXX87_03715 [UVS35254.1]
  NXX87_10230 [UVS36403.1]
  NXX87_08815 [UVS36145.1]
GH133
  NXX87_11710 [UVS36675.1]
GH137+GH2+CBM57+CBM97
  NXX87_18380 [UVS32775.1]
GH138
  NXX87_18375 [UVS32774.1]
GH139
  NXX87_18450 [UVS32787.1]
GH140
  NXX87_18315 [UVS32766.1]
GH141
  NXX87_16190 [UVS32398.1]
GH143+GH142
  NXX87_18275 [UVS32760.1]
GH144
  NXX87_08040 [UVS36005.1]
GH146
  NXX87_16235 [UVS32404.1]
GH147
  NXX87_14450 [UVS32082.1]
GH154
  NXX87_08355 [UVS36063.1]
  NXX87_04180 [UVS35330.1]
GH163
  NXX87_18215 [UVS32750.1]
GH171
  NXX87_28815 [UVS34599.1]
GH172
  NXX87_00455 [UVS34688.1]
  NXX87_00440 [UVS34686.1]
GH182
  NXX87_03705 [UVS35252.1]
GH195+GH43
  NXX87_25060 [UVS33946.1]
GHnc
  NXX87_00445 [UVS37298.1]
  NXX87_24995 [UVS33934.1]
GT1
  NXX87_15655 [UVS32297.1]
  NXX87_23205 (fragment) [UVS33622.1]
GT2
  NXX87_16875 [UVS32513.1]
  NXX87_14015 [UVS37101.1]
  NXX87_11605 (fragment) [UVS36656.1]
  NXX87_03975 [UVS35299.1]
  NXX87_17785 [UVS32676.1]
  NXX87_06060 [UVS35661.1]
  NXX87_08445 [UVS36078.1]
  NXX87_17715 [UVS32663.1]
  NXX87_06065 [UVS35662.1]
  NXX87_15750 [UVS32316.1]
  NXX87_17745 [UVS32669.1]
  NXX87_24730 [UVS33889.1]
  NXX87_17705 [UVS32661.1]
  NXX87_06250 [UVS35694.1]
  NXX87_17790 [UVS32677.1]
  NXX87_06100 [UVS35667.1]
  NXX87_05720 [UVS35602.1]
  NXX87_21365 [UVS33299.1]
  NXX87_24715 [UVS33886.1]
  NXX87_08180 [UVS36031.1]
  NXX87_11610 (fragment) [UVS36657.1]
  NXX87_21375 [UVS33301.1]
  NXX87_05740 [UVS35606.1]
  NXX87_00045 [UVS34617.1]
GT2+GTnc
  NXX87_05715 [UVS35601.1]
GT3
  NXX87_22220 [UVS33451.1]
GT4
  NXX87_16470 [UVS32445.1]
  NXX87_26980 [UVS34283.1]
  NXX87_05725 [UVS35603.1]
  NXX87_27000 [UVS34287.1]
  NXX87_16895 (fragment) [UVS32517.1]
  NXX87_21325 [UVS33292.1]
  NXX87_11715 [UVS36676.1]
  NXX87_17720 [UVS32664.1]
  NXX87_24725 [UVS33888.1]
  NXX87_16450 [UVS32441.1]
  NXX87_11600 [UVS36655.1]
  NXX87_16870 [UVS32512.1]
  NXX87_03880 [UVS35281.1]
  NXX87_05730 [UVS35604.1]
  NXX87_03970 [UVS35298.1]
  NXX87_27010 [UVS34289.1]
  NXX87_26995 [UVS34286.1]
  NXX87_24705 [UVS33885.1]
  NXX87_17725 [UVS32665.1]
  NXX87_11615 [UVS36658.1]
  NXX87_05735 [UVS35605.1]
  NXX87_16445 [UVS32440.1]
  NXX87_03890 [UVS35283.1]
  NXX87_00030 [UVS34614.1]
  NXX87_22485 [UVS33496.1]
GT5
  NXX87_11730 (fragment) [UVS36679.1]
GT14
  NXX87_06090 [UVS35666.1]
GT19
  NXX87_09910 (LpxB) [UVS36343.1]
GT20
  NXX87_01890 [UVS34947.1]
GT28
  NXX87_06735 (MurG) [UVS35782.1]
GT30
  NXX87_02930 [UVS35124.1]
GT35
  NXX87_22215 [UVS33450.1]
  NXX87_27780 (GlgP) [UVS34417.1]
GT51
  NXX87_17645 (MtgA) [UVS32651.1]
  NXX87_15295 (PbpC) [UVS32229.1]
  NXX87_01045 [UVS34796.1]
  NXX87_02085 [UVS37121.1]
GT101
  NXX87_17730 [UVS32666.1]
GT119
  NXX87_09000 (RodA) [UVS36179.1]
  NXX87_06740 [UVS35783.1]
GT121
  NXX87_07890 [UVS35980.1]
  NXX87_16440 [UVS32439.1]
GT128
  NXX87_22555 (fragment) [UVS33507.1]
GTnc
  NXX87_11580 [UVS36651.1]
  NXX87_22490 [UVS37244.1]
  NXX87_23260 [UVS33632.1]
  NXX87_05700 [UVS35598.1]
  NXX87_21345 [UVS33296.1]
PL1
  NXX87_18465 [UVS32790.1]
  NXX87_10385 [UVS36432.1]
  NXX87_10405 [UVS36435.1]
  NXX87_10380 [UVS36431.1]
  NXX87_18260 [UVS32757.1]
PL8
  NXX87_14340 [UVS32061.1]
  NXX87_05615 [UVS37153.1]
  NXX87_05460 [UVS35559.1]
PL9
  NXX87_10785 (fragment) [UVS36503.1]
  NXX87_10720 [UVS36493.1]
PL10
  NXX87_00590 (PelA) [UVS34714.1]
PL12
  NXX87_14360 [UVS32065.1]
  NXX87_14325 [UVS32058.1]
PL13
  NXX87_14465 [UVS32085.1]
PL15
  NXX87_14305 [UVS32055.1]
PL17
  NXX87_04570 [UVS35401.1]
PL26
  NXX87_10730 [UVS36495.1]
PL29
  NXX87_05490 (fragment) [UVS35564.1]
  NXX87_05485 (fragment) [UVS35563.1]
PL33
  NXX87_12290 [UVS36779.1]
PL40
  NXX87_15105 [UVS32195.1]
PLnc
  NXX87_27005 [UVS34288.1]
CE4
  NXX87_05100 [UVS35497.1]
CE7
  NXX87_02180 [UVS34997.1]
CE8
  NXX87_10350 [UVS36425.1]
CE9
  NXX87_20710 (NagA) [UVS33190.1]
  NXX87_20705 (NagA) [UVS33189.1]
CE11
  NXX87_10955 [UVS36533.1]
CE12
  NXX87_10770 [UVS36501.1]
  NXX87_10520 [UVS36456.1]
CE12+CE12
  NXX87_10735 [UVS36496.1]
CE12+CE8
  NXX87_10355 [UVS36426.1]
CE12+CEnc
  NXX87_10765 [UVS36500.1]
CE20
  NXX87_10215 [UVS36400.1]
  NXX87_18445 [UVS32786.1]
  NXX87_16715 [UVS32487.1]
  NXX87_16745 [UVS32492.1]
  NXX87_04565 [UVS35400.1]
  NXX87_25040 [UVS33942.1]
  NXX87_04715 [UVS35428.1]
  NXX87_16805 [UVS32503.1]
  NXX87_04620 [UVS35411.1]
CBM6
  NXX87_04640 [UVS35414.1]
CBM20+CBM20+GH77
  NXX87_00020 [UVS34612.1]
CBM32
  NXX87_09950 [UVS36350.1]
  NXX87_04535 [UVS35394.1]
  NXX87_04095 [UVS35315.1]
  NXX87_04090 [UVS35314.1]
CBM50
  NXX87_18730 [UVS32831.1]
  NXX87_09500 [UVS36266.1]
CBM62
  NXX87_20825 [UVS33204.1]
  NXX87_07025 [UVS35828.1]
CBM93+GH33
  NXX87_16795 [UVS32501.1]
CBMnc
  NXX87_11660 [UVS36665.1]
  NXX87_20800 [UVS33199.1]
  NXX87_25010 [UVS37263.1]
  NXX87_11140 [UVS36567.1]
  NXX87_11555 [UVS36646.1]
CBMnc+GH29
  NXX87_09645 [UVS36293.1]

Together, these records describe Bacteroides faecis BFG-467.